Pathway: RNA polymerase - Photorhabdus asymbiotica
KEGG pathway pay03020
Organism: Photorhabdus asymbiotica (Prokaryotes > Bacteria > Enterobacteria > Photorhabdus)
Derived from the reference map by orthology, which does not show that the pathway is active here.
Class: Genetic Information Processing > Transcription

Genes
* rpoB (PAU_00350): DNA-directed RNA polymerase beta chain [K03043; EC 2.7.7.6]
* rpoC (PAU_00351): DNA-directed RNA polymerase beta' chain [K03046; EC 2.7.7.6]
* rpoA (PAU_04191): DNA-directed RNA polymerase alpha chain [K03040; EC 2.7.7.6]
* rpoZ (PAU_00210): DNA-directed RNA polymerase omega chain [K03060; EC 2.7.7.6]
